Organism: Capsicum annuum
Source: MapMan bin assignment (PLAZA 5.0)

Genes assigned to this bin (1):
- CAN.G780.2

MapMan bin: Coenzyme metabolism > thiamine pyrophosphate biosynthesis > hydroxymethylpyrimidine diphosphate biosynthesis > hydroxymethylpyrimidine phosphate synthase (ThiC)
Identifier: 7.2.1.1
Parent bin: Coenzyme metabolism > thiamine pyrophosphate biosynthesis > hydroxymethylpyrimidine diphosphate biosynthesis
